Target: Ppp1r2
Organism: Mus musculus (translated from human by orthology)
Evidence: text mining, prediction, high-throughput screens or automatic expansion of pathway diagrams; not curated as such by hand
Identifier: Q9DCL8
Protein name: Protein phosphatase inhibitor 2

Text-mined or predicted regulation:
Transcription factors without a cited paper, each regulates transcription of Ppp1r2: Cebpa, Ctcf, E2f1, Egr1, Esr1, Ets1, Gata3, Hnf4a, Stat1 [PAZAR, DoRothEA confidence D]; Foxa1 [ENCODE-proximal, PAZAR, DoRothEA confidence D]